A KEGG organism pathway
Organism: Buttiauxella sp. 3AFRM03 (Prokaryotes > Bacteria > Enterobacteria > Buttiauxella)
The steps and any description are KEGG's general ones. This genome's genes are matched to them by orthology.

## Genes
* D8682_26145: beta-galactosidase [K01190; EC 3.2.1.23]
* D8682_04315: beta-galactosidase subunit alpha [K12111; EC 3.2.1.23]
* D8682_04310: beta-galactosidase subunit beta [K12112]
* D8682_08030: N(4)-(beta-N-acetylglucosaminyl)-L-asparaginase [K01444; EC 3.5.1.26]

The pathway described above: Other glycan degradation - Buttiauxella sp. 3AFRM03
KEGG pathway buf00511
Class: Metabolism > Glycan biosynthesis and metabolism
